Organism: Helianthus annuus
Source: MapMan bin assignment (PLAZA 5.0)

Genes assigned to this bin (24):
HanXRQChr02g0051341, HanXRQChr04g0115191, HanXRQChr04g0127741, HanXRQChr04g0127751, HanXRQChr06g0170941, HanXRQChr08g0215671, HanXRQChr08g0234671, HanXRQChr12g0365151, HanXRQChr13g0401451, HanXRQChr13g0401551, HanXRQChr13g0401561, HanXRQChr13g0401571, HanXRQChr13g0401591, HanXRQChr13g0401611, HanXRQChr13g0401621, HanXRQChr13g0401631, HanXRQChr13g0401641, HanXRQChr13g0401651, HanXRQChr13g0401671, HanXRQChr14g0427551, HanXRQChr14g0431511, HanXRQChr14g0447551, HanXRQChr15g0489061, HanXRQChr16g0505121

MapMan bin: Protein homeostasis > ubiquitin-proteasome system > ubiquitin-fold protein conjugation > ubiquitin conjugation (ubiquitylation) > ubiquitin-ligase E3 activities > RBR-type E3 ligase activities > plant-specific E3 ubiquitin ligase (RSL/RFA)
Identifier: 19.2.2.1.4.4.4
Parent bin: Protein homeostasis > ubiquitin-proteasome system > ubiquitin-fold protein conjugation > ubiquitin conjugation (ubiquitylation) > ubiquitin-ligase E3 activities > RBR-type E3 ligase activities
